Oxidative phosphorylation - Hymenobacter yonginensis
KEGG pathway hyk00190
Organism: Hymenobacter yonginensis (Prokaryotes > Bacteria > Bacteroidota > Hymenobacter)
The steps and any description are KEGG's general ones. This genome's genes are matched to them by orthology.
Class: Metabolism > Energy metabolism

[Reactions]
Succinate + Quinone => Fumarate + Hydroquinone. Quinone + Succinate <=> Hydroquinone + Fumarate (R02164, EC 1.3.5.1). Catalysed by succinate dehydrogenase flavoprotein subunit: O9Z63_03385; succinate dehydrogenase iron-sulfur subunit: O9Z63_03380; succinate dehydrogenase cytochrome b subunit: O9Z63_03390.
Ubiquinone + NADH + H+ => Ubiquinol + NAD+. Ubiquinone + NADH + H+ + 4 H+ <=> Ubiquinol + NAD+ + 4 H+ (R11945, EC 7.1.1.2). Catalysed by NADH-quinone oxidoreductase subunit A: O9Z63_00400; NADH-quinone oxidoreductase subunit B: O9Z63_00395; NADH-quinone oxidoreductase subunit C: O9Z63_00390; NADH-quinone oxidoreductase subunit D: O9Z63_00385; NADH-quinone oxidoreductase subunit E: O9Z63_00380; NADH-quinone oxidoreductase subunit F: nuoF (O9Z63_00375); NADH-quinone oxidoreductase subunit G: O9Z63_00370; NADH-quinone oxidoreductase subunit H: nuoH (O9Z63_00365); NADH-quinone oxidoreductase subunit I: O9Z63_00360; NADH-quinone oxidoreductase subunit J: O9Z63_00355; NADH-quinone oxidoreductase subunit K: nuoK (O9Z63_00330); NADH-quinone oxidoreductase subunit L: nuoL (O9Z63_00325); NADH-quinone oxidoreductase subunit M: O9Z63_00320; NADH-quinone oxidoreductase subunit N: O9Z63_00315.

[Other genes on the map]
O9Z63_00455: NAD(P)/FAD-dependent oxidoreductase [K03885; EC 1.6.5.9]
cyoE (O9Z63_11980): heme o synthase [K02257; EC 2.5.1.141]
O9Z63_11965: cytochrome C oxidase subunit IV family protein [K02277; EC 7.1.1.9]
O9Z63_11970: cytochrome c oxidase subunit 3 [K02276; EC 7.1.1.9]
O9Z63_06500: cytochrome c oxidase subunit III [K02276; EC 7.1.1.9]
O9Z63_11975: cytochrome c oxidase subunit 3 [K02276; EC 7.1.1.9]
O9Z63_11990: cbb3-type cytochrome c oxidase subunit I [K02274; EC 7.1.1.9]
O9Z63_11995: cytochrome c oxidase subunit II [K02275; EC 7.1.1.9]
O9Z63_11985: COX15/CtaA family protein [K02259; EC 1.17.99.9]
O9Z63_10745: c-type cytochrome [K08738]
atpA (O9Z63_18960): F0F1 ATP synthase subunit alpha [K02111; EC 7.1.2.2, 7.2.2.1]
atpD (O9Z63_01255): F0F1 ATP synthase subunit beta [K02112; EC 7.1.2.2, 7.2.2.1]
atpG (O9Z63_18965): ATP synthase F1 subunit gamma [K02115]
atpH (O9Z63_18955): ATP synthase F1 subunit delta [K02113]
atpC (O9Z63_01260): ATP synthase F1 subunit epsilon [K02114]
atpB (O9Z63_18940): F0F1 ATP synthase subunit A [K02108]
O9Z63_18950: F0F1 ATP synthase subunit B [K02109]
atpE (O9Z63_18945): ATP synthase F0 subunit C [K02110]
O9Z63_18995: inorganic diphosphatase [K01507; EC 3.6.1.1]
O9Z63_12635: inorganic diphosphatase [K01507; EC 3.6.1.1]
ppk1 (O9Z63_05570): polyphosphate kinase 1 [K00937; EC 2.7.4.1]
ppk1 (O9Z63_15155): polyphosphate kinase 1 [K00937; EC 2.7.4.1]

[Modules complete in this genome]
NADH:quinone oxidoreductase, prokaryotes (M00144)
Cytochrome c oxidase, prokaryotes (M00155)
F-type ATPase, prokaryotes and chloroplasts (M00157)
